# Pentose and glucuronate interconversions - Klebsiella michiganensis E718
KEGG pathway koe00040
Organism: Klebsiella michiganensis E718 (Prokaryotes > Bacteria > Enterobacteria > Klebsiella)
Derived from the reference map by orthology, which does not show that the pathway is active here.
Class: Metabolism > Carbohydrate metabolism

Glucuronate degradation, glucuronate => pyruvate + glyceraldehyde-3P (module M00061, complete in this genome)
1) D-Glucuronate <=> D-Fructuronate (R01482, EC 5.3.1.12). Catalysed by glucuronate isomerase: A225_5125.
2) D-Fructuronate <=> D-Mannonate. D-Mannonate + NAD+ <=> D-Fructuronate + NADH + H+ (R02454, EC 1.1.1.57). Catalysed by fructuronate reductase: A225_1087, A225_3172.
3) D-Mannonate <=> 2-Dehydro-3-deoxy-D-gluconate. D-Mannonate <=> 2-Dehydro-3-deoxy-D-gluconate + H2O (R05606, EC 4.2.1.8). Catalysed by mannonate dehydratase: A225_1088; mannonate dehydratase: A225_3175, A225_4617.
4) 2-Dehydro-3-deoxy-D-gluconate <=> 2-Dehydro-3-deoxy-6-phospho-D-gluconate. ATP + 2-Dehydro-3-deoxy-D-gluconate <=> ADP + 2-Dehydro-3-deoxy-6-phospho-D-gluconate (R01541, EC 2.7.1.45). Catalysed by 2-dehydro-3-deoxygluconokinase: A225_5538, A225_5580.
5) 2-Dehydro-3-deoxy-6-phospho-D-gluconate <=> Pyruvate + D-Glyceraldehyde 3-phosphate. 2-Dehydro-3-deoxy-6-phospho-D-gluconate <=> D-Glyceraldehyde 3-phosphate + Pyruvate (R05605, EC 4.1.2.14). Catalysed by 2-dehydro-3-deoxyphosphogluconate aldolase / (4S)-4-hydroxy-2-oxoglutarate aldolase: A225_3662; 2-dehydro-3-deoxy-phosphogluconate aldolase: A225_4927.

Galacturonate degradation, bacteria, galacturonate => pyruvate + glyceraldehyde-3P (module M00631, complete in this genome)
1) D-Galacturonate <=> D-Tagaturonate (R01983, EC 5.3.1.12). Catalysed by glucuronate isomerase: A225_5125.
2) D-Tagaturonate => D-Altronate. D-Altronate + NAD+ <=> D-Tagaturonate + NADH + H+ (R02555, EC 1.1.1.58). Catalysed by tagaturonate reductase: A225_0729, A225_3106.
3) D-Altronate => 2-Dehydro-3-deoxy-D-gluconate. D-Altronate <=> 2-Dehydro-3-deoxy-D-gluconate + H2O (R01540, EC 4.2.1.7). Catalysed by altronate hydrolase: A225_5124, A225_5430.
4) 2-Dehydro-3-deoxy-D-gluconate <=> 2-Dehydro-3-deoxy-6-phospho-D-gluconate. Reaction R01541 (A225_5538, A225_5580), as in step 4 of module M00061.
5) 2-Dehydro-3-deoxy-6-phospho-D-gluconate <=> Pyruvate + D-Glyceraldehyde 3-phosphate. Reaction R05605 (A225_3662, A225_4927), as in step 5 of module M00061.

Pectin degradation (module M00081, partly present)
1) Pectin => Pectate. Pectin + n H2O <=> n Methanol + Pectate (R02362, EC 3.1.1.11). Catalysed by pectinesterase: A225_1804, A225_2825.
2) Pectate => Digalacturonate. Pectate + H2O <=> Digalacturonate + Pectate (R02360, EC 3.2.1.15). Catalysed by polygalacturonase: A225_1174.
3) Digalacturonate => D-Galacturonate. Reaction R07413. No gene is listed for this step.

Further reactions
  UDP-glucose <=> UDP-glucuronate. UDP-glucose + H2O + 2 NAD+ <=> UDP-glucuronate + 2 NADH + 2 H+ (R00286, EC 1.1.1.22). Catalysed by UDPglucose 6-dehydrogenase: A225_3877.
  Xylitol <=> D-Xylulose. Xylitol + NAD+ <=> D-Xylulose + NADH + H+ (R01896, EC 1.1.1.14). Catalysed by L-iditol 2-dehydrogenase: A225_2459.
  D-Xylulose <=> D-Xylulose 5-phosphate. ATP + D-Xylulose <=> ADP + D-Xylulose 5-phosphate (R01639, EC 2.7.1.17). Catalysed by xylulokinase: A225_3981, A225_5594.
  D-Glucose 1-phosphate => UDP-glucose. UTP + D-Glucose 1-phosphate <=> Diphosphate + UDP-glucose (R00289, EC 2.7.7.9). Catalysed by UTP--glucose-1-phosphate uridylyltransferase: A225_3494, A225_3897.
  L-Gulonate <=> D-Fructuronate. L-Gulonate + NAD+ <=> D-Fructuronate + NADH + H+ (R10848, EC 1.1.1.380). Catalysed by L-gulonate 5-dehydrogenase: A225_3174.
  3-Dehydro-L-gulonate <=> (4R,5S)-4,5,6-Trihydroxy-2,3-dioxohexanoate. 3-Dehydro-L-gulonate + NAD+ <=> (4R,5S)-4,5,6-Trihydroxy-2,3-dioxohexanoate + NADH + H+ (R02637, EC 1.1.1.130). Catalysed by 3-dehydro-L-gulonate 2-dehydrogenase: A225_5605.
  3-Dehydro-L-gulonate <=> (4R,5S)-4,5,6-Trihydroxy-2,3-dioxohexanoate. 3-Dehydro-L-gulonate + NADP+ <=> (4R,5S)-4,5,6-Trihydroxy-2,3-dioxohexanoate + NADPH + H+ (R02639, EC 1.1.1.130). Catalysed by 3-dehydro-L-gulonate 2-dehydrogenase: A225_5605.
  3-Dehydro-L-gulonate => 3-Dehydro-L-gulonate 6-phosphate. 3-Dehydro-L-gulonate + ATP <=> 3-Dehydro-L-gulonate 6-phosphate + ADP (R07127, EC 2.7.1.53). Catalysed by L-xylulokinase: A225_1719, A225_3056, A225_5609.
  3-Dehydro-L-gulonate 6-phosphate => L-Xylulose 5-phosphate. 3-Dehydro-L-gulonate 6-phosphate + H+ <=> L-Xylulose 5-phosphate + CO2 (R07125, EC 4.1.1.85). Catalysed by 3-dehydro-L-gulonate-6-phosphate decarboxylase: A225_0461, A225_5610.
  L-Xylulose <=> L-Xylulose 5-phosphate. ATP + L-Xylulose <=> ADP + L-Xylulose 5-phosphate (R01901, EC 2.7.1.53). Catalysed by L-xylulokinase: A225_1719, A225_3056, A225_5609.
  L-Xylulose <=> L-Xylulose 1-phosphate. ATP + L-Xylulose <=> ADP + L-Xylulose 1-phosphate (R01902, EC 2.7.1.5). Catalysed by rhamnulokinase: A225_0079.
  L-Xylulose 1-phosphate <=> Glycerone phosphate + Glycolaldehyde (R01785, EC 4.1.2.19). Catalysed by rhamnulose-1-phosphate aldolase: A225_0076.
  2-Dehydro-3-deoxy-D-xylonate <=> Pyruvate. 2-Dehydro-3-deoxy-D-xylonate <=> Pyruvate + Glycolaldehyde (R01782, EC 4.1.2.28). Catalysed by 2-dehydro-3-deoxy-D-pentonate aldolase: A225_5428.
  D-Xylose <=> D-Xylulose (R01432, EC 5.3.1.5). Catalysed by xylose isomerase: A225_5595.
  D-Xylulose <=> D-Lyxose (R01898, EC 5.3.1.15). Catalysed by D-lyxose ketol-isomerase: A225_5692.
  Pectate => D-Galacturonate. Pectate + H2O <=> D-Galacturonate + Pectate (R01982, EC 3.2.1.15). Catalysed by polygalacturonase: A225_1174.
  Pectate => 4-(4-Deoxy-alpha-D-gluc-4-enuronosyl)-D-galacturonate. Pectate <=> 4-(4-Deoxy-alpha-D-gluc-4-enuronosyl)-D-galacturonate + Pectate (R02361, EC 4.2.2.2, 4.2.2.9). Catalysed by pectate lyase: A225_2215; pectate disaccharide-lyase: A225_5810.
  4-(4-Deoxy-alpha-D-gluc-4-enuronosyl)-D-galacturonate => 5-Dehydro-4-deoxy-D-glucuronate. 4-(4-Deoxy-alpha-D-gluc-4-enuronosyl)-D-galacturonate <=> 2 5-Dehydro-4-deoxy-D-glucuronate (R04382, EC 4.2.2.6). Catalysed by oligogalacturonide lyase: A225_4817, A225_4825.
  Digalacturonate => 4-Deoxy-L-threo-hex-4-enopyranuronate. Digalacturonate <=> 4-Deoxy-L-threo-hex-4-enopyranuronate + D-Galacturonate (R13198, EC 4.2.2.6). Catalysed by oligogalacturonide lyase: A225_4817, A225_4825.
  4-Deoxy-L-threo-hex-4-enopyranuronate <=> 5-Dehydro-4-deoxy-D-glucuronate (R13196, EC 4.2.99.25). Catalysed by unsaturated pyranuronate lyase: A225_4811.
  2-Dehydro-3-deoxy-D-gluconate <=> (4S)-4,6-Dihydroxy-2,5-dioxohexanoate. 2-Dehydro-3-deoxy-D-gluconate + NAD+ <=> (4S)-4,6-Dihydroxy-2,5-dioxohexanoate + NADH + H+ (R01542, EC 1.1.1.127). Catalysed by 2-dehydro-3-deoxy-D-gluconate 5-dehydrogenase: A225_2505, A225_4824.
  D-Ribulose 5-phosphate <=> D-Xylulose 5-phosphate (R01529, EC 5.1.3.1). Catalysed by ribulose-phosphate 3-epimerase: A225_5379.
  D-Arabinose <=> D-Ribulose (R01577, EC 5.3.1.3). Catalysed by L-fucose/D-arabinose isomerase: A225_4717.
  D-Ribulose <=> D-Ribulose 5-phosphate. ATP + D-Ribulose <=> ADP + D-Ribulose 5-phosphate (R01526, EC 2.7.1.16, 2.7.1.47). Catalysed by L-ribulokinase: A225_0862; D-ribulokinase: A225_3986.
  D-Ribulose => D-Ribulose 1-phosphate. ATP + D-Ribulose <=> ADP + D-Ribulose 1-phosphate (R12695, EC 2.7.1.51). Catalysed by L-fuculokinase: A225_4718.
  D-Ribulose 1-phosphate <=> Glycerone phosphate + Glycolaldehyde (R12696, EC 4.1.2.17). Catalysed by L-fuculose-phosphate aldolase: A225_4714.
  L-Arabinose <=> L-Ribulose (R01761, EC 5.3.1.4). Catalysed by L-arabinose isomerase: A225_0861.
  L-Ribulose <=> L-Ribulose 5-phosphate. ATP + L-Ribulose <=> ADP + L-Ribulose 5-phosphate (R02439, EC 2.7.1.16). Catalysed by L-ribulokinase: A225_0862.
  L-Ribulose 5-phosphate <=> L-Xylulose 5-phosphate (R03244, EC 5.1.3.22). Catalysed by L-ribulose-5-phosphate 3-epimerase: A225_0462, A225_1720, A225_5611.
  L-Ribulose 5-phosphate <=> D-Xylulose 5-phosphate (R05850, EC 5.1.3.4). Catalysed by L-ribulose-5-phosphate 4-epimerase: A225_0463, A225_0860, A225_1721, A225_5612.
  Ribitol <=> D-Ribulose. Ribitol + NAD+ <=> D-Ribulose + NADH + H+ (R01895, EC 1.1.1.56). Catalysed by ribitol 2-dehydrogenase: A225_3985.
  D-Arabitol <=> D-Xylulose. D-Arabitol + NAD+ <=> D-Xylulose + NADH + H+ (R05604, EC 1.1.1.11). Catalysed by D-arabinitol 4-dehydrogenase: A225_3982.

Compounds on the reference map, across all species
Pyruvate; 2-Oxoglutarate; UDP-glucose; D-Glucose 1-phosphate; Glycerone phosphate; Glycerol; UDP-glucuronate; D-Xylose; D-Glucuronate; D-Ribulose 5-phosphate; 2-Dehydro-3-deoxy-D-gluconate; D-Arabinose; D-Xylulose 5-phosphate; L-Arabinose; Glycolaldehyde; D-Ribulose; D-Xylulose; L-Xylulose; D-Galacturonate; Xylitol; 2,5-Dioxopentanoate; Pectate; Ribitol; D-Lyxose; D-Xylonate; L-Ribulose; D-Mannonate; L-Arabitol; D-Tagaturonate; 3-Dehydro-L-gulonate; Pectin; CDP-ribitol; L-Gulonate; D-Altronate; D-Fructuronate; D-Ribitol 5-phosphate; L-Ribulose 5-phosphate; L-Lyxose; D-Arabitol; D-Xylonolactone; Digalacturonate; L-Glyceraldehyde; D-Xylono-1,4-lactone; beta-D-Glucuronoside; L-Xylulose 5-phosphate; 2-Dehydro-3-deoxy-D-xylonate; 5-Dehydro-4-deoxy-D-glucuronate; (4S)-4,6-Dihydroxy-2,5-dioxohexanoate; (4R,5S)-4,5,6-Trihydroxy-2,3-dioxohexanoate; D-Glucuronate 1-phosphate; L-Xylonate; L-Lyxonate; 4-(4-Deoxy-alpha-D-gluc-4-enuronosyl)-D-galacturonate; L-Xylulose 1-phosphate; 3-Dehydro-L-gulonate 6-phosphate; L-Galactonate; 2-Dehydro-3-deoxy-L-galactonate; D-Ribulose 1-phosphate; 4-Deoxy-L-threo-hex-4-enopyranuronate

Modules complete in this genome
  Glucuronate degradation, glucuronate => pyruvate + glyceraldehyde-3P (M00061)
  Galacturonate degradation, bacteria, galacturonate => pyruvate + glyceraldehyde-3P (M00631)

Related pathways
  Glycolysis / Gluconeogenesis; Citrate cycle (TCA cycle); Pentose phosphate pathway; Galactose metabolism; Ascorbate and aldarate metabolism; Starch and sucrose metabolism; Amino sugar and nucleotide sugar metabolism; Glycerolipid metabolism; Inositol phosphate metabolism; Riboflavin metabolism
